A KEGG organism pathway
Organism: Kurthia sp. 11kri321 (Prokaryotes > Bacteria > Bacilli > Kurthia)
Genes are placed on KEGG's reference pathway by orthology. The organism may not use every step.

Reactions
  5-Oxoproline => L-Glutamate. ATP + 5-Oxoproline + 2 H2O <=> ADP + Orthophosphate + L-Glutamate (R00251, EC 3.5.2.9). Catalysed by 5-oxoprolinase (ATP-hydrolysing) subunit A: ASO14_2688.
  Glutathione => Glutathione disulfide. Hydrogen peroxide + 2 Glutathione <=> Glutathione disulfide + 2 H2O (R00274, EC 1.11.1.9). Catalysed by glutathione peroxidase: ASO14_2043, ASO14_643.
  Cys-Gly => Glycine + L-Cysteine. Cys-Gly + H2O <=> L-Cysteine + Glycine (R00899, EC 3.4.11.1). Catalysed by leucyl aminopeptidase: ASO14_718.
  R-S-Cysteinylglycine => S-Substituted L-cysteine + Glycine. R-S-Cysteinylglycine + H2O <=> S-Substituted L-cysteine + Glycine (R04951, EC 3.4.11.1). Catalysed by leucyl aminopeptidase: ASO14_718.
  NADP+ => NADPH. Isocitrate + NADP+ <=> 2-Oxoglutarate + CO2 + NADPH + H+ (R00267, EC 1.1.1.42). Catalysed by isocitrate dehydrogenase: icd (ASO14_890).
  Putrescine => Spermidine. S-Adenosylmethioninamine + Putrescine <=> 5'-Methylthioadenosine + Spermidine (R01920, EC 2.5.1.16). Catalysed by spermidine synthase: speE (ASO14_1601).
  Cadaverine => Aminopropylcadaverine. S-Adenosylmethioninamine + Cadaverine <=> 5'-Methylthioadenosine + Aminopropylcadaverine (R08359, EC 2.5.1.16). Catalysed by spermidine synthase: speE.

The pathway described above: Glutathione metabolism - Kurthia sp. 11kri321
KEGG pathway kur00480
Class: Metabolism > Metabolism of other amino acids
